Fatty acid biosynthesis in Legionella wadsworthii

Class: Lipid metabolism. Proteins placed by automatic annotation (unreviewed entries).

Member: enoyl-[acyl-carrier-protein] reductase (NADH) (EC 1.3.1.9). Genes: fabI (NCTC11532_01074, A0A378LQC3)
  a 2,3-saturated acyl-[ACP] + NAD(+) = a (2E)-enoyl-[ACP] + NADH + H(+) [RHEA:10240]
Member: beta-ketoacyl-[acyl-carrier-protein] synthase III (EC 2.3.1.180). Genes: fabH_1 (NCTC11532_01639, A0A378LRN1)
  malonyl-[ACP] + acetyl-CoA + H(+) = 3-oxobutanoyl-[ACP] + CO2 + CoA [RHEA:12080]
Member: 3-oxoacyl-[acyl-carrier-protein] reductase (EC 1.1.1.100). Genes: fabG_5 (NCTC11532_01637, A0A378LZF6)
  a (3R)-hydroxyacyl-[ACP] + NADP(+) = a 3-oxoacyl-[ACP] + NADPH + H(+) [RHEA:17397]
Member: beta-ketoacyl-[acyl-carrier-protein] synthase I (EC 2.3.1.41); beta-ketoacyl-[acyl-carrier-protein] synthase II (EC 2.3.1.179). Genes: fabF_1 (NCTC11532_01635, A0A378LUE6)
  a fatty acyl-[ACP] + malonyl-[ACP] + H(+) = a 3-oxoacyl-[ACP] + holo-[ACP] + CO2 [RHEA:22836]
  (9Z)-hexadecenoyl-[ACP] + malonyl-[ACP] + H(+) = 3-oxo-(11Z)-octadecenoyl-[ACP] + holo-[ACP] + CO2 [RHEA:55040]
Other members. Genes: pksJ (NCTC11532_00738, A0A378LP72), pksL (NCTC11532_00735, A0A378LQD0), acp (NCTC11532_01636, A0A378LSX4), accB (NCTC11532_02438, A0A378LWR3), fabF_3 (NCTC11532_02588, A0A378LX66)
